# Protein translocation > mitochondrion > inner mitochondrion membrane TIM22 insertion system

Organism: Citrus clementina
Source: MapMan bin assignment (PLAZA 5.0)

Protein translocation > mitochondrion > inner mitochondrion membrane TIM22 insertion system > component Tim22 (1):
- LOC18034189 (mitochondrial import inner membrane translocase subunit TIM22-4)

Protein translocation > mitochondrion > inner mitochondrion membrane TIM22 insertion system > component Tim8 (1):
LOC18044988

Protein translocation > mitochondrion > inner mitochondrion membrane TIM22 insertion system > component Tim9 (1):
LOC18035413

Protein translocation > mitochondrion > inner mitochondrion membrane TIM22 insertion system > component Tim10 (1):
LOC18035503

Protein translocation > mitochondrion > inner mitochondrion membrane TIM22 insertion system > component Tim13 (1):
LOC18047348

Identifier: 23.2.4
Parent bin: Protein translocation > mitochondrion
Child terms with annotated genes: Protein translocation > mitochondrion > inner mitochondrion membrane TIM22 insertion system > component Tim22 (1); Protein translocation > mitochondrion > inner mitochondrion membrane TIM22 insertion system > component Tim8 (1); Protein translocation > mitochondrion > inner mitochondrion membrane TIM22 insertion system > component Tim9 (1); Protein translocation > mitochondrion > inner mitochondrion membrane TIM22 insertion system > component Tim10 (1); Protein translocation > mitochondrion > inner mitochondrion membrane TIM22 insertion system > component Tim13 (1)
